Gut microbiome atlas model msp_0413: Selenocompound metabolism
Organism: unclassified Phascolarctobacterium (metagenomic species pangenome msp_0413)
3 reactions.
The model file names no subsystems; reactions are grouped by the subsystem or pathway that their identifiers have in BiGG, VMH, KEGG or MetaCyc, so a group may be only a fragment of its pathway.

reaction | equation | compartment | EC | gene rule | PMID
Selenomethionine methanethiol-lyase (deaminating) | H2O + Selenomethionine ⇌ NH3 + 2-Oxobutyrate + Methaneselenol | cytosol | 4.4.1.11 | - | -
Selenocystathionine L-homocysteine-lyase (deaminating) | H2O + Selenocystathionine → NH3 + Pyruvate + Selenohomocysteine | cytosol | 4.4.1.8 | - | -
Hydrogen selenide:NADP+ oxidoreductase | 3 NADPH + 3 H+ + Selenite → 3 H2O + 3 NADP + Selenide | cytosol | 1.8.1.- | - | -